Glycolysis in Mixta theicola

Class: Carbohydrate degradation. Proteins placed by automatic annotation (unreviewed entries).

Sub-pathway: D-glyceraldehyde 3-phosphate and glycerone phosphate from D-glucose
Step 2 of 4: glucose-6-phosphate isomerase (EC 5.3.1.9). Genes: pgi (COO59_06690, A0A2K1QAY8)
  alpha-D-glucose 6-phosphate = beta-D-fructose 6-phosphate [RHEA:11816]
Step 3 of 4: 6-phosphofructokinase (EC 2.7.1.11). Genes: pfkA (COO59_15675, A0A2K1Q712)
  beta-D-fructose 6-phosphate + ATP = beta-D-fructose 1,6-bisphosphate + ADP + H(+) [RHEA:16109]
Step 4 of 4: fructose-bisphosphate aldolase (EC 4.1.2.13). Genes: COO59_17080 (A0A2K1Q602)
  beta-D-fructose 1,6-bisphosphate = D-glyceraldehyde 3-phosphate + dihydroxyacetone phosphate [RHEA:14729]

Sub-pathway: D-glyceraldehyde 3-phosphate from glycerone phosphate
Step 1 of 1: triose-phosphate isomerase (EC 5.3.1.1). Genes: COO59_18275 (A0A2K1Q5J8), tpiA (COO59_15690, A0A2K1Q6Z3)
  D-glyceraldehyde 3-phosphate = dihydroxyacetone phosphate [RHEA:18585]

Sub-pathway: pyruvate from D-glyceraldehyde 3-phosphate
Step 3 of 5: phosphoglycerate mutase (2,3-diphosphoglycerate-dependent) (EC 5.4.2.11); phosphoglycerate mutase (2,3-diphosphoglycerate-independent) (EC 5.4.2.12). Genes: gpmB (COO59_10780, A0A2K1Q956), gpmA (COO59_02410, A0A2K1QF93)
  (2R)-2-phosphoglycerate = (2R)-3-phosphoglycerate [RHEA:15901]
Step 4 of 5: phosphopyruvate hydratase (EC 4.2.1.11). Genes: eno (COO59_14020, A0A2K1Q7M9)
  (2R)-2-phosphoglycerate = phosphoenolpyruvate + H2O [RHEA:10164]
Step 5 of 5: pyruvate kinase (EC 2.7.1.40). Genes: pyk (COO59_18025, A0A2K1Q5N8), COO59_04480 (A0A2K1QDR1)
  pyruvate + ATP = phosphoenolpyruvate + ADP + H(+) [RHEA:18157]
